MapMan bin: RNA biosynthesis > transcriptional regulation > MYB  transcription factor superfamily > transcription factor (REVEILLE)
Species: Phyllostachys edulis
Database: MapMan bin assignment (PLAZA 5.0)
Identifier: 15.5.2.4
Parent bin: RNA biosynthesis > transcriptional regulation > MYB  transcription factor superfamily

Genes assigned to this bin (17):
- PH02Gene00628
- PH02Gene01456
- PH02Gene01476
- PH02Gene02329
- PH02Gene02564
- PH02Gene03351
- PH02Gene03372
- PH02Gene05360
- PH02Gene15596
- PH02Gene17445
- PH02Gene19710
- PH02Gene20063
- PH02Gene29248
- PH02Gene29434
- PH02Gene31811
- PH02Gene34327
- PH02Gene44346
